Organism: Vreelandella sulfidaeris. Proteins placed by automatic annotation (unreviewed entries).

Sub-pathway: UMP from uracil
Step 1 of 1: uracil phosphoribosyltransferase (EC 2.4.2.9). Genes: upp (DQ400_10105, A0A365TNN2)
  UMP + diphosphate = 5-phospho-alpha-D-ribose 1-diphosphate + uracil [RHEA:13017]

Pathway: UMP biosynthesis via salvage pathway (pyrimidine metabolism) in Vreelandella sulfidaeris.
